Target: EDDM3A
Organism: Homo sapiens
Evidence: text mining, prediction, high-throughput screens or automatic expansion of pathway diagrams; not curated as such by hand
Identifier: Q14507
Protein name: Epididymal secretory protein E3-alpha

Text-mined or predicted regulation:
1. Transcription factors without a cited paper, each regulates transcription of EDDM3A: CEBPA, CTCF, FOXA1, PRDM14, TP53 [PAZAR, DoRothEA confidence D]

Intercellular roles and location: ecm, extracellular, secreted